Organism: Enterococcus devriesei. Proteins placed by automatic annotation (unreviewed entries).

Sub-pathway: D-galactose 6-phosphate and beta-D-glucose from lactose 6-phosphate
Step 1 of 1: 6-phospho-beta-galactosidase (EC 3.2.1.85). Genes: lacG (RV00_GL000527, A0A1L8SS89), RV00_GL001277 (A0A1L8SY35)
  a 6-phospho-beta-D-galactoside + H2O = D-galactose 6-phosphate + an alcohol [RHEA:24568]

Pathway: lactose degradation (carbohydrate metabolism) in Enterococcus devriesei.
